Pentose phosphate pathway in Pararcticibacter amylolyticus

Class: Carbohydrate degradation. Proteins placed by automatic annotation (unreviewed entries).

Sub-pathway: D-glyceraldehyde 3-phosphate and beta-D-fructose 6-phosphate from D-ribose 5-phosphate and D-xylulose 5-phosphate (non-oxidative stage)
Step 2 of 3: transaldolase (EC 2.2.1.2). Genes: fsa (DDR33_17740, A0A2U2PE14), fsa (DDR33_08195, A0A2U2PJL3)
  D-sedoheptulose 7-phosphate + D-glyceraldehyde 3-phosphate = D-erythrose 4-phosphate + beta-D-fructose 6-phosphate [RHEA:17053]

Sub-pathway: D-ribulose 5-phosphate from D-glucose 6-phosphate (oxidative stage)
Step 1 of 3: glucose-6-phosphate dehydrogenase (NADP(+)) (EC 1.1.1.49); glucose-6-phosphate dehydrogenase [NAD(P)(+)] (EC 1.1.1.363). Genes: zwf (DDR33_03110, A0A2U2PKT6)
  D-glucose 6-phosphate + NADP(+) = 6-phospho-D-glucono-1,5-lactone + NADPH + H(+) [RHEA:15841]
Step 2 of 3: 6-phosphogluconolactonase (EC 3.1.1.31). Genes: pgl (DDR33_03115, A0A2U2PKT3)
  6-phospho-D-glucono-1,5-lactone + H2O = 6-phospho-D-gluconate + H(+) [RHEA:12556]
Step 3 of 3: phosphogluconate dehydrogenase (NADP(+)-dependent, decarboxylating) (EC 1.1.1.44). Genes: DDR33_03105 (A0A2U2PKU3)
  6-phospho-D-gluconate + NADP(+) = D-ribulose 5-phosphate + CO2 + NADPH [RHEA:10116]
